N-acetylmuramate degradation in Phaeodactylibacter luteus

Class: Amino-sugar metabolism. Proteins placed by automatic annotation (unreviewed entries).

Member: N-acetylmuramic acid 6-phosphate etherase (EC 4.2.1.126). Genes: murQ (FRY97_06485, A0A5C6RT87)
  N-acetyl-D-muramate 6-phosphate + H2O = N-acetyl-D-glucosamine 6-phosphate + (R)-lactate [RHEA:26410]
